Organism: Microchloropsis gaditana. Proteins placed by automatic annotation (unreviewed entries).

Other members. Genes: Naga_100015g76 (W7TKI6), IDI1 (Naga_100093g4, W7U0X7)

Pathway: dimethylallyl diphosphate biosynthesis (isoprenoid biosynthesis) in Microchloropsis gaditana.
